Glycolysis in Aeromicrobium fastidiosum

Class: Carbohydrate degradation. Proteins placed by automatic annotation (unreviewed entries).

Sub-pathway: D-glyceraldehyde 3-phosphate and glycerone phosphate from D-glucose
Step 2 of 4: glucose-6-phosphate isomerase (EC 5.3.1.9). Genes: pgi (ESP62_011090, A0A641AJZ5)
  alpha-D-glucose 6-phosphate = beta-D-fructose 6-phosphate [RHEA:11816]
Step 3 of 4: diphosphate--fructose-6-phosphate 1-phosphotransferase (EC 2.7.1.90). Genes: pfp (ESP62_010005, A0A641ARF4)
  beta-D-fructose 6-phosphate + diphosphate = beta-D-fructose 1,6-bisphosphate + phosphate + H(+) [RHEA:13613]
Step 3 of 4: 6-phosphofructokinase (EC 2.7.1.11). Genes: ESP62_003315 (A0A641ATN3)
  beta-D-fructose 6-phosphate + ATP = beta-D-fructose 1,6-bisphosphate + ADP + H(+) [RHEA:16109]
Step 4 of 4: fructose-bisphosphate aldolase (EC 4.1.2.13). Genes: fbaA (ESP62_006495, A0A641AS89)
  beta-D-fructose 1,6-bisphosphate = D-glyceraldehyde 3-phosphate + dihydroxyacetone phosphate [RHEA:14729]

Sub-pathway: D-glyceraldehyde 3-phosphate from glycerone phosphate
Step 1 of 1: triose-phosphate isomerase (EC 5.3.1.1). Genes: tpiA (ESP62_011055, A0A641AKU3)
  D-glyceraldehyde 3-phosphate = dihydroxyacetone phosphate [RHEA:18585]

Sub-pathway: pyruvate from D-glyceraldehyde 3-phosphate
Step 2 of 5: phosphoglycerate kinase (EC 2.7.2.3). Genes: pgk (ESP62_011050, A0A641AMG1)
  (2R)-3-phosphoglycerate + ATP = (2R)-3-phospho-glyceroyl phosphate + ADP [RHEA:14801]
Step 3 of 5: phosphoglycerate mutase (2,3-diphosphoglycerate-dependent) (EC 5.4.2.11); phosphoglycerate mutase (2,3-diphosphoglycerate-independent) (EC 5.4.2.12). Genes: gpmA (ESP62_000940, A0A641APF3)
  (2R)-2-phosphoglycerate = (2R)-3-phosphoglycerate [RHEA:15901]
Step 4 of 5: phosphopyruvate hydratase (EC 4.2.1.11). Genes: eno (ESP62_006890, A0A641AML9)
  (2R)-2-phosphoglycerate = phosphoenolpyruvate + H2O [RHEA:10164]
Step 5 of 5: pyruvate kinase (EC 2.7.1.40). Genes: pyk (ESP62_010365, A0A641ANL3)
  pyruvate + ATP = phosphoenolpyruvate + ADP + H(+) [RHEA:18157]
